Organism: Arabidopsis thaliana
Source: MapMan bin assignment (MapMan store resource 532)

Genes assigned to this bin (2):
- EHD1 (EPS15 homology domain 1)
- EHD2 (EPS15 homology domain 2)

MapMan bin: Vesicle trafficking > endocytic trafficking > endocytic recycling > regulatory protein (EHD)
Identifier: 22.3.3.1
Parent bin: Vesicle trafficking > endocytic trafficking > endocytic recycling
